7-cyano-7-deazaguanine biosynthesis in Gilliamella apis

Class: Purine metabolism. Proteins placed by automatic annotation (unreviewed entries).

Member: 6-carboxytetrahydropterin synthase (EC 4.1.2.50). Genes: queD (DKK78_08130, A0A2V4DY53)
  7,8-dihydroneopterin 3'-triphosphate + H2O = 6-carboxy-5,6,7,8-tetrahydropterin + triphosphate + acetaldehyde + 2 H(+) [RHEA:27966]
Member: 7-carboxy-7-deazaguanine synthase (EC 4.3.99.3). Genes: queE (DKK78_08135, A0A2V4E885)
  6-carboxy-5,6,7,8-tetrahydropterin + H(+) = 7-carboxy-7-carbaguanine + NH4(+) [RHEA:27974]
Member: 7-cyano-7-deazaguanine synthase (EC 6.3.4.20). Genes: queC (DKK78_08370, A0A2V4DLJ4)
  7-carboxy-7-carbaguanine + NH4(+) + 2 ATP = 7-cyano-7-carbaguanine + 2 AMP + 2 diphosphate + 2 H(+) [RHEA:27982]
